Pathway: Arginine biosynthesis - Haemaphysalis longicornis (longhorned tick)
KEGG pathway hlg00220
Organism: Haemaphysalis longicornis (longhorned tick) (Eukaryotes > Animals > other Arthropods > Chelicerates)
The steps and any description are KEGG's general ones. This genome's genes are matched to them by orthology.
Only part of this genome's gene assignments is listed here.
Class: Metabolism > Amino acid metabolism

## Reactions
  L-Glutamine => Carbamoyl phosphate. 2 ATP + L-Glutamine + HCO3- + H2O <=> 2 ADP + Orthophosphate + L-Glutamate + Carbamoyl phosphate (R00575, EC 6.3.5.5). Catalysed by carbamoyl-phosphate synthase / aspartate carbamoyltransferase / dihydroorotase: R (144159318).
  L-Glutamine => Ammonia. L-Glutamine + H2O <=> L-Glutamate + Ammonia (R00256, EC 6.3.5.5). Catalysed by carbamoyl-phosphate synthase / aspartate carbamoyltransferase / dihydroorotase: R.
